Organism: Allostigmatella erecta. Proteins placed by automatic annotation (unreviewed entries).

Sub-pathway: AMP from IMP
Step 1 of 2: adenylosuccinate synthase (EC 6.3.4.4). Genes: purA (SAMN05443639_103238, A0A1I0F306), purA (SAMN05443639_106158, A0A1I0IME7), purA (SAMN05443639_1216, A0A1I0L8L7)
  IMP + L-aspartate + GTP = N(6)-(1,2-dicarboxyethyl)-AMP + GDP + phosphate + 2 H(+) [RHEA:15753]
Step 2 of 2: adenylosuccinate lyase (EC 4.3.2.2). Genes: SAMN05443639_102223 (A0A1I0CR23)
  N(6)-(1,2-dicarboxyethyl)-AMP = fumarate + AMP [RHEA:16853]
  (2S)-2-[5-amino-1-(5-phospho-beta-D-ribosyl)imidazole-4-carboxamido]succinate = 5-amino-1-(5-phospho-beta-D-ribosyl)imidazole-4-carboxamide + fumarate [RHEA:23920]

Pathway: AMP biosynthesis via de novo pathway (purine metabolism) in Allostigmatella erecta.
